Pathway: Nucleotide excision repair - Mangrovimonas sp. YM274
KEGG pathway mang03420
Organism: Mangrovimonas sp. YM274 (Prokaryotes > Bacteria > Bacteroidota > Mangrovimonas)
Derived from the reference map by orthology, which does not show that the pathway is active here.
Class: Genetic Information Processing > Replication and repair

Genes:
  mfd (RBH95_16390): transcription-repair coupling factor [K03723; EC 5.6.2.4]
  uvrA (RBH95_07780): excinuclease ABC subunit UvrA [K03701]
  uvrA (RBH95_08670): excinuclease ABC subunit UvrA [K03701]
  uvrB (RBH95_11950): excinuclease ABC subunit UvrB [K03702]
  uvrC (RBH95_02515): excinuclease ABC subunit UvrC [K03703]
  RBH95_07620: 3'-5' exonuclease [K03657; EC 5.6.2.4]
  polA (RBH95_03115): DNA polymerase I [K02335; EC 2.7.7.7]
  ligA (RBH95_10720): NAD-dependent DNA ligase LigA [K01972; EC 6.5.1.2]
